EMBL GEMs Streptomyces albireticuli SMD11: Lipopolysaccharide Biosynthesis / Recycling
Organism: Streptomyces albireticuli SMD11
4 reactions.
The model file names no subsystems; reactions are grouped by the subsystem or pathway that their identifiers have in BiGG, VMH, KEGG or MetaCyc, so a group may be only a fragment of its pathway.

1. Galactosyltransferase LPS O antigen biosynthesis
   Undecaprenyl phosphate + UDPgalactose -> UMP + Undecaprenyl-diphosphate-galactose  (cytosol)

2. Rhamnosyl transferase LPS O antigen biosynthesis
   DTDP-L-rhamnose + Undecaprenyl-diphosphate-galactose -> DTDP + H+ + Undecaprenyl-diphosphate-galactose-rhamnose  (cytosol)

3. Mannosyl transferase LPS O antigen biosynthesis
   GDP-D-mannose + Undecaprenyl-diphosphate-galactose-rhamnose -> GDP + H+ + Undecaprenyl-diphosphate-galactose-rhamnose-mannose  (cytosol)

4. Abequosyl transferase LPS O antigen biosynthesis
   Undecaprenyl-diphosphate-galactose-rhamnose-mannose + CDP-abequose -> CDP + H+ + Undecaprenyl diphosphate galactose-rhamnose-mannose-abequose  (cytosol)